A KEGG organism pathway
Organism: Terriglobus roseus (Prokaryotes > Bacteria > Acidobacteriota > Terriglobus)
Derived from the reference map by orthology, which does not show that the pathway is active here.

Reaction sequence 1 (genes listed for only part of it):
(1) L-Aspartate => Iminoaspartate. Reaction R00481 or R07410 or R07407. No gene is listed for this step.
(2) Iminoaspartate => Quinolinate. Quinolinate + 2 H2O + Orthophosphate <=> Iminoaspartate + Glycerone phosphate (R04292, EC 2.5.1.72). Catalysed by quinolinate synthase: Terro_1519.
(3) Quinolinate => Nicotinate D-ribonucleotide. Nicotinate D-ribonucleotide + Diphosphate + CO2 <=> Quinolinate + 5-Phospho-alpha-D-ribose 1-diphosphate (R03348, EC 2.4.2.19). Catalysed by nicotinate-nucleotide pyrophosphorylase (carboxylating): Terro_1016, Terro_1520.
(4) Nicotinate D-ribonucleotide <=> Deamino-NAD+. ATP + Nicotinate D-ribonucleotide <=> Diphosphate + Deamino-NAD+ (R03005, EC 2.7.7.18). Catalysed by nicotinate-nucleotide adenylyltransferase: Terro_0178.
(5) Deamino-NAD+ => NAD+. ATP + Deamino-NAD+ + L-Glutamine + H2O <=> AMP + Diphosphate + NAD+ + L-Glutamate (R00257, EC 6.3.5.1). Catalysed by NAD+ synthase (glutamine-hydrolysing): Terro_1515.

Further reactions:
- Succinate semialdehyde => Succinate. Succinate semialdehyde + NAD+ + H2O <=> Succinate + NADH + H+ (R00713, EC 1.2.1.16). Catalysed by succinate-semialdehyde dehydrogenase / glutarate-semialdehyde dehydrogenase: Terro_0860.
- Succinate semialdehyde => Succinate. Succinate semialdehyde + NADP+ + H2O <=> Succinate + NADPH + H+ (R00714, EC 1.2.1.16, 1.2.1.79). Catalysed by succinate-semialdehyde dehydrogenase / glutarate-semialdehyde dehydrogenase: Terro_0860.
- Nicotinate D-ribonucleotide <=> Nicotinate. Nicotinate D-ribonucleotide + Diphosphate + ADP + Orthophosphate <=> Nicotinate + 5-Phospho-alpha-D-ribose 1-diphosphate + ATP + H2O + H+ (R01724, EC 6.3.4.21). Catalysed by nicotinate phosphoribosyltransferase: Terro_3833.
- Nicotinate D-ribonucleoside <=> Nicotinate. Nicotinate D-ribonucleoside + Orthophosphate <=> Nicotinate + alpha-D-Ribose 1-phosphate + H+ (R02295, EC 2.4.2.1). Catalysed by purine-nucleoside phosphorylase: Terro_3828.
- Deamino-NAD+ => Nicotinate D-ribonucleotide. Deamino-NAD+ + H2O <=> AMP + Nicotinate D-ribonucleotide (R03004, EC 3.6.1.9). Catalysed by nucleoside triphosphate diphosphatase: Terro_1600.
- Nicotinamide => Nicotinate. Nicotinamide + H2O <=> Nicotinate + Ammonia (R01268, EC 3.5.1.19). Catalysed by nicotinamidase/pyrazinamidase: Terro_0932.
- NAD+ => Nicotinamide D-ribonucleotide. NAD+ + H2O <=> AMP + Nicotinamide D-ribonucleotide (R00103, EC 3.6.1.9). Catalysed by nucleoside triphosphate diphosphatase: Terro_1600.
- Nicotinamide D-ribonucleotide <=> NAD+. ATP + Nicotinamide D-ribonucleotide <=> Diphosphate + NAD+ (R00137, EC 2.7.7.18). Catalysed by nicotinate-nucleotide adenylyltransferase: Terro_0178.
- NAD+ => NADP+. ATP + NAD+ <=> ADP + NADP+ (R00104, EC 2.7.1.23). Catalysed by NAD+ kinase: Terro_1622.
- NAD+ <=> NADP+. NADPH + NAD+ <=> NADP+ + NADH (R00112, EC 1.6.1.1). Catalysed by NAD(P) transhydrogenase: Terro_4298.
- NAD+ => Nicotinamide. NAD+ + Histone N6-acetyl-L-lysine + H2O <=> Nicotinamide + Histone-L-lysine + O-Acetyl-ADP-ribose + H+ (R10633, EC 2.3.1.286). Catalysed by NAD-dependent protein deacetylase/lipoamidase: Terro_1307.
- NAD+ => Nicotinamide. NAD+ + Protein N6-acetyl-L-lysine + H2O <=> Nicotinamide + Protein lysine + O-Acetyl-ADP-ribose + H+ (R10634, EC 2.3.1.286). Catalysed by NAD-dependent protein deacetylase/lipoamidase: Terro_1307.
- Nicotinamide-beta-riboside <=> Nicotinamide. Nicotinamide-beta-riboside + Orthophosphate <=> Nicotinamide + alpha-D-Ribose 1-phosphate (R02294, EC 2.4.2.1). Catalysed by purine-nucleoside phosphorylase: Terro_3828.

This pathway is Nicotinate and nicotinamide metabolism - Terriglobus roseus.
KEGG pathway trs00760
Class: Metabolism > Metabolism of cofactors and vitamins
